Organism: Brassica rapa
Source: MapMan bin assignment (PLAZA 5.0)

Tryptophan aminotransferase (4):
BraA01t01535Z BraA02t06720Z BraA07t31262Z BraA09t39628Z

Flavin-dependent monooxygenase (18):
BraA01t00553Z, BraA01t00864Z, BraA02t05077Z, BraA02t07850Z, BraA02t08929Z, BraA05t20169Z, BraA06t23618Z, BraA06t24843Z, BraA06t26557Z, BraA06t27632Z, BraA08t33766Z, BraA08t33954Z, BraA09t36254Z, BraA09t42109Z, BraA09t42134Z, BraA10t42529Z, BraA10t42576Z, BraA10t44698Z

MapMan bin: Phytohormone action > auxin > biosynthesis > indole-3-pyruvic acid (IPyA) pathway
Identifier: 11.2.1.1
Parent bin: Phytohormone action > auxin > biosynthesis
Child terms with annotated genes: Phytohormone action > auxin > biosynthesis > indole-3-pyruvic acid (IPyA) pathway > tryptophan aminotransferase (4); Phytohormone action > auxin > biosynthesis > indole-3-pyruvic acid (IPyA) pathway > flavin-dependent monooxygenase (YUCCA) (18)
